Protein biosynthesis > ribosome biogenesis > large ribosomal subunit (LSU) > LSU proteome > component RPL30
Malus domestica, MapMan bin assignment (PLAZA 5.0)

Identifier: 17.1.2.1.31
Parent bin: Protein biosynthesis > ribosome biogenesis > large ribosomal subunit (LSU) > LSU proteome

Genes assigned to this bin (3):
- MD15G1363000
- MD08G1176600
- MD15G1431500
